Riboflavin biosynthesis in Monilinia fructigena

Class: Cofactor biosynthesis. Proteins placed by automatic annotation (unreviewed entries).

Sub-pathway: riboflavin from 2-hydroxy-3-oxobutyl phosphate and 5-amino-6-(D-ribitylamino)uracil
Step 1 of 2: 6,7-dimethyl-8-ribityllumazine synthase (EC 2.5.1.78). Genes: DID88_004245 (A0A395IS70)
  (2S)-2-hydroxy-3-oxobutyl phosphate + 5-amino-6-(D-ribitylamino)uracil = 6,7-dimethyl-8-(1-D-ribityl)lumazine + phosphate + 2 H2O + H(+) [RHEA:26152]

Not placed at a step:
Other members. Genes: DID88_007269 (A0A395JA72)
